Propanoyl-CoA degradation in Anser cygnoides

Class: Metabolic intermediate metabolism. Proteins placed by automatic annotation (unreviewed entries).

Sub-pathway: succinyl-CoA from propanoyl-CoA
Step 1 of 3: propionyl-CoA carboxylase (EC 6.4.1.3). Genes: ENSACDG00005017676.1 (A0A8B9EMN5)
  propanoyl-CoA + hydrogencarbonate + ATP = (S)-methylmalonyl-CoA + ADP + phosphate + H(+) [RHEA:23720]
  butanoyl-CoA + hydrogencarbonate + ATP = (2S)-ethylmalonyl-CoA + ADP + phosphate + H(+) [RHEA:59520]
